# Protein modification > glycosylation > O-linked glycosylation

Organism: Brassica rapa
Source: MapMan bin assignment (PLAZA 5.0)

Protein modification > glycosylation > O-linked glycosylation > hydroxyproline O-linked glycosylation (21):
BraA01t00586Z BraA01t01187Z BraA02t05171Z BraA02t06176Z BraA02t08945Z BraA03t09940Z BraA04t17555Z BraA04t18202Z BraA05t19953Z BraA06t24664Z BraA06t25056Z BraA06t25885Z BraA07t29107Z BraA07t30561Z BraA07t31589Z BraA08t34917Z BraA09t36268Z BraA09t39547Z BraA09t40972Z BraA10t43169Z BraA10t44540Z

Protein modification > glycosylation > O-linked glycosylation > serine/threonine O-linked glycosylation (5):
- BraA05t22574Z
- BraA05t23022Z
- BraSC132t45512Z
- BraA01t04529Z
- BraA03t12875Z

Identifier: 18.1.2
Parent bin: Protein modification > glycosylation
Child terms with annotated genes: Protein modification > glycosylation > O-linked glycosylation > hydroxyproline O-linked glycosylation (21); Protein modification > glycosylation > O-linked glycosylation > serine/threonine O-linked glycosylation (5)
